EMBL GEMs Spirosoma radiotolerans DG5A: Nitrogen metabolism
Organism: Spirosoma radiotolerans DG5A
9 reactions and 5 genes.
The model file names no subsystems; reactions are grouped by the subsystem or pathway that their identifiers have in BiGG, VMH, KEGG or MetaCyc, so a group may be only a fragment of its pathway.

1. Agmatine deaminase, EC 3.5.3.12
   Agmatine + H2O -> H+ + Ammonium + N-Carbamoylputrescine  (cytosol)
   Genes: WP_046575791.1

2. N-carbamoylputrescine amidohydrolase
   2 H+ + 2 H2O + N-Carbamoylputrescine -> Bicarbonate + Ammonium + Putrescine  (cytosol)
   Genes: WP_046573473.1

3. GLYCL 2, EC 2.1.2.10
   CO2 + 5,10-Methylenetetrahydrofolate + NADH + Ammonium -> Glycine + NAD+ + 5,6,7,8-Tetrahydrofolate  (cytosol)
   Genes: WP_046577361.1

4. Nitrate reductase (Ubiquinol-8)
   Ubiquinol-8 [cytosol] + Nitrate [periplasm] -> Ubiquinone-8 [cytosol] + H2O [periplasm] + Nitrite [periplasm]

5. Nitrite Reductase (Ubiquinole-8, periplasm)
   3 Ubiquinol-8 [cytosol] + 2 H+ [periplasm] + Nitrite [periplasm] -> 3 Ubiquinone-8 [cytosol] + 2 H2O [periplasm] + Ammonium [periplasm]

6. Nitric oxide dioxygenase, EC 1.14.12.17
   NADH + 2 Nitric oxide + 2 O2 -> H+ + NAD+ + 2 Nitrate  (cytosol)
   Genes: WP_052731065.1

7. Ferredoxin-nitrate reductase, EC 1.7.7.2
   2 H+ + Nitrate + 2 Reduced ferredoxin -> H2O + Nitrite + 2 Oxidized ferredoxin  (cytosol)
   Genes: WP_082111761.1

8. Nitrate reductase (Cytochrome c) periplasmic
   4 H+ [cytosol] + Nitrate [cytosol] + 2 Ferrocytochrome C [cytosol] -> H2O [cytosol] + Nitrite [cytosol] + 2 H+ [periplasm] + 2 Ferricytochrome c [cytosol]

9. Nitric oxide dioxygenase, EC 1.14.12.17
   NADPH + 2 Nitric oxide + 2 O2 -> H+ + NADP+ + 2 Nitrate  (cytosol)
   Genes: WP_052731065.1